Organism: Mycobacterium florentinum. Proteins placed by automatic annotation (unreviewed entries).

Sub-pathway: isopentenyl diphosphate from 1-deoxy-D-xylulose 5-phosphate
Step 1 of 6: 1-deoxy-D-xylulose-5-phosphate reductoisomerase (EC 1.1.1.267). Genes: dxr (AWC05_06505, A0A1X1TUC7)
  2-C-methyl-D-erythritol 4-phosphate + NADP(+) = 1-deoxy-D-xylulose 5-phosphate + NADPH + H(+) [RHEA:13717]
Step 2 of 6: 2-C-methyl-D-erythritol 4-phosphate cytidylyltransferase (EC 2.7.7.60). Genes: ispD (AWC05_26325, A0A1X1U2S8)
  2-C-methyl-D-erythritol 4-phosphate + CTP + H(+) = 4-CDP-2-C-methyl-D-erythritol + diphosphate [RHEA:13429]
Step 3 of 6: 4-(cytidine 5'-diphospho)-2-C-methyl-D-erythritol kinase (EC 2.7.1.148). Genes: ispE (AWC05_08680, A0A1X1UKF0)
  4-CDP-2-C-methyl-D-erythritol + ATP = 4-CDP-2-C-methyl-D-erythritol 2-phosphate + ADP + H(+) [RHEA:18437]
Step 4 of 6: 2-C-methyl-D-erythritol 2,4-cyclodiphosphate synthase (EC 4.6.1.12). Genes: ispF (AWC05_26330, A0A1X1U2Q8)
  4-CDP-2-C-methyl-D-erythritol 2-phosphate = 2-C-methyl-D-erythritol 2,4-cyclic diphosphate + CMP [RHEA:23864]
Step 5 of 6: (E)-4-hydroxy-3-methylbut-2-enyl-diphosphate synthase (flavodoxin) (EC 1.17.7.3). Genes: ispG (AWC05_06515, A0A1X1TVX9)
  (2E)-4-hydroxy-3-methylbut-2-enyl diphosphate + oxidized [flavodoxin] + H2O + 2 H(+) = 2-C-methyl-D-erythritol 2,4-cyclic diphosphate + reduced [flavodoxin] [RHEA:43604]
Step 6 of 6: 4-hydroxy-3-methylbut-2-enyl diphosphate reductase (EC 1.17.7.4). Genes: ispH (AWC05_16195, A0A1X1UEX9)
  dimethylallyl diphosphate + 2 oxidized [2Fe-2S]-[ferredoxin] + H2O = (2E)-4-hydroxy-3-methylbut-2-enyl diphosphate + 2 reduced [2Fe-2S]-[ferredoxin] + 2 H(+) [RHEA:24825]
  isopentenyl diphosphate + 2 oxidized [2Fe-2S]-[ferredoxin] + H2O = (2E)-4-hydroxy-3-methylbut-2-enyl diphosphate + 2 reduced [2Fe-2S]-[ferredoxin] + 2 H(+) [RHEA:24488]

Pathway: isopentenyl diphosphate biosynthesis via DXP pathway (isoprenoid biosynthesis) in Mycobacterium florentinum.
